Organism: Fonsecaea nubica. Proteins placed by automatic annotation (unreviewed entries).

Other members. Genes: AYO20_10293 (A0A178C9F3), AYO20_04451 (A0A178D4Q5)

Pathway: selenocysteinyl-tRNA(Sec) biosynthesis (aminoacyl-trna biosynthesis) in Fonsecaea nubica.
